Folate Metabolism in Corynebacterium mycetoides DSM 20632
Subsystem of EMBL GEMs Corynebacterium mycetoides DSM 20632, a genome-scale metabolic model of Corynebacterium mycetoides DSM 20632. It holds 13 reactions and 10 genes.
The model file names no subsystems; reactions are grouped by the subsystem or pathway that their identifiers have in BiGG, VMH, KEGG or MetaCyc, so a group may be only a fragment of its pathway.

1. Folate reductase (FOLR2), EC 1.5.1.3
   Nicotinamide adenine dinucleotide phosphate - reduced + Folate -> 7,8-Dihydrofolate + Nicotinamide adenine dinucleotide phosphate  (cytosol)
   Genes: WP_092147317.1

2. Formate-tetrahydrofolate ligase (FTHFLi), EC 6.3.4.3
   ATP + Formate + 5,6,7,8-Tetrahydrofolate -> 10-Formyltetrahydrofolate + ADP + Phosphate  (cytosol)
   Genes: WP_092148415.1

3. Methenyltetrahydrofolate cyclohydrolase (MTHFC), EC 3.5.4.9
   H2O + 5,10-Methenyltetrahydrofolate <-> 10-Formyltetrahydrofolate + H+  (cytosol)
   Genes: WP_092148415.1 or WP_092151726.1

4. Glycolaldehyde dehydrogenase (GCALDD), EC 1.2.1.21
   Glycolaldehyde + H2O + Nicotinamide adenine dinucleotide -> Glycolate + 2 H+ + Nicotinamide adenine dinucleotide - reduced  (cytosol)

5. Glycine Cleavage System (GLYCL), EC 2.1.2.10
   Glycine + Nicotinamide adenine dinucleotide + 5,6,7,8-Tetrahydrofolate -> CO2 + 5,10-Methylenetetrahydrofolate + Nicotinamide adenine dinucleotide - reduced + Ammonium  (cytosol)
   Genes: WP_092149461.1

6. Methylenetetrahydrofolate dehydrogenase (NADP) (MTHFD), EC 1.5.1.5
   5,10-Methylenetetrahydrofolate + Nicotinamide adenine dinucleotide phosphate <-> 5,10-Methenyltetrahydrofolate + Nicotinamide adenine dinucleotide phosphate - reduced  (cytosol)
   Genes: WP_092151726.1

7. Tetrahydrofolate aminomethyltransferase (THFAT), EC 2.1.2.10
   H2O + 5,10-Methenyltetrahydrofolate -> 5-Formyltetrahydrofolate + H+  (cytosol)

8. Aminomethyltransferase (FOMETRi), EC 2.1.2.10
   5-Formyltetrahydrofolate + H+ -> H2O + 5,10-Methenyltetrahydrofolate  (cytosol)
   Genes: WP_092149458.1

9. 5 formethyltetrahydrofolate cyclo ligase (FTHFCL), EC 6.3.3.2
   5-Formyltetrahydrofolate + ATP -> ADP + 5,10-Methenyltetrahydrofolate + Phosphate  (cytosol)
   Genes: WP_092147392.1

10. Methylenetetrahydrofolate dehydrogenase  NAD (MTHFD2i), EC 1.5.1.15
   5,10-Methylenetetrahydrofolate + Nicotinamide adenine dinucleotide -> 5,10-Methenyltetrahydrofolate + Nicotinamide adenine dinucleotide - reduced  (cytosol)
   Genes: WP_092151726.1

11. 5 10 methylenetetrahydrofolatereductase  NADPH (MTHFR3), EC 1.5.1.20
   2 H+ + 5,10-Methylenetetrahydrofolate + Nicotinamide adenine dinucleotide phosphate - reduced -> 5-Methyltetrahydrofolate + Nicotinamide adenine dinucleotide phosphate  (cytosol)
   Genes: WP_092151057.1

12. 2-amino-4-hydroxy-6-hydroxymethyldihydropteridine diphosphokinase (HPPK)
   ATP + 2 Amino 4 hydroxy 6 hydroxymethyl 7 8 dihydropteridine -> AMP + H+ + 2 Amino 4 hydroxy 6 hydroxymethyl 7 8 dihydropteridine diphosphate  (cytosol)
   Genes: WP_092150244.1

13. Dihydropteroate synthase (FOLD3), EC 2.5.1.15
   4-Aminobenzoate + 2 Amino 4 hydroxy 6 hydroxymethyl 7 8 dihydropteridine diphosphate -> Dihydropteroate + Diphosphate  (cytosol)
   Genes: WP_092152019.1 or WP_092152208.1